A KEGG organism pathway
Organism: Thauera sp. GDN1 (Prokaryotes > Bacteria > Betaproteobacteria > Thauera)
Derived from the reference map by orthology, which does not show that the pathway is active here.
Only part of this genome's gene assignments is listed here.

Reaction sequence 1:
1) Catechol => 2-Hydroxymuconate semialdehyde. Catechol + Oxygen <=> 2-Hydroxymuconate semialdehyde (R00816, EC 1.13.11.2). Catalysed by catechol 2,3-dioxygenase: xylE_1 (CKCBHOJB_01544), xylE_2 (CKCBHOJB_01560).
2) 2-Hydroxymuconate semialdehyde => 2-Hydroxymuconate. 2-Hydroxymuconate semialdehyde + NAD+ + H2O <=> 2-Hydroxymuconate + NADH + H+ (R02762, EC 1.2.1.85). Catalysed by aminomuconate-semialdehyde/2-hydroxymuconate-6-semialdehyde dehydrogenase: xylG (CKCBHOJB_03303).
3) 2-Hydroxymuconate <=> gamma-Oxalocrotonate (R03966, EC 5.3.2.6). Catalysed by 4-oxalocrotonate tautomerase: dmpI (CKCBHOJB_01549), xylH (CKCBHOJB_02788).
4) gamma-Oxalocrotonate => 2-Hydroxy-2,4-pentadienoate. gamma-Oxalocrotonate <=> 2-Hydroxy-2,4-pentadienoate + CO2 (R02602, EC 4.1.1.77). Catalysed by 2-oxo-3-hexenedioate decarboxylase: hpcG (CKCBHOJB_03305).
5) 2-Hydroxy-2,4-pentadienoate => 4-Hydroxy-2-oxopentanoate. 2-Hydroxy-2,4-pentadienoate + H2O <=> 4-Hydroxy-2-oxopentanoate (R02601, EC 4.2.1.80). Catalysed by 2-oxopent-4-enoate/cis-2-oxohex-4-enoate hydratase: tesE_1 (CKCBHOJB_02379), tesE_2 (CKCBHOJB_03304).
6) 4-Hydroxy-2-oxopentanoate => Pyruvate + Acetaldehyde. Acetaldehyde + Pyruvate <=> 4-Hydroxy-2-oxopentanoate (R00750, EC 4.1.3.39). Catalysed by 4-hydroxy-2-oxovalerate/4-hydroxy-2-oxohexanoate aldolase: bphI_1 (CKCBHOJB_01548), bphI_2 (CKCBHOJB_02381).
7) Acetaldehyde <=> Acetyl-CoA. Acetaldehyde + CoA + NAD+ <=> Acetyl-CoA + NADH + H+ (R00228, EC 1.2.1.10). Catalysed by acetaldehyde/propanal dehydrogenase: bphJ_1 (CKCBHOJB_01547), bphJ_2 (CKCBHOJB_02380).
8) New starting compound: 4-Methylcatechol => 2-Hydroxy-5-methyl-cis,cis-muconic semialdehyde. 4-Methylcatechol + Oxygen <=> 2-Hydroxy-5-methyl-cis,cis-muconic semialdehyde (R05295, EC 1.13.11.2). Catalysed by catechol 2,3-dioxygenase: xylE_1, xylE_2.
9) 2-Hydroxy-5-methyl-cis,cis-muconic semialdehyde => 2-Hydroxy-5-methyl-cis,cis-muconate. 2-Hydroxy-5-methyl-cis,cis-muconic semialdehyde + NAD+ + H2O <=> 2-Hydroxy-5-methyl-cis,cis-muconate + NADH + H+ (R05353, EC 1.2.1.85). Catalysed by aminomuconate-semialdehyde/2-hydroxymuconate-6-semialdehyde dehydrogenase: xylG.
10) 2-Hydroxy-5-methyl-cis,cis-muconate <=> 2-Oxo-5-methyl-cis-muconate (R05389, EC 5.3.2.6). Catalysed by 4-oxalocrotonate tautomerase: dmpI, xylH.
11) 2-Oxo-5-methyl-cis-muconate => 2-Hydroxy-cis-hex-2,4-dienoate. 2-Oxo-5-methyl-cis-muconate <=> 2-Hydroxy-cis-hex-2,4-dienoate + CO2 (R05374, EC 4.1.1.77). Catalysed by 2-oxo-3-hexenedioate decarboxylase: hpcG.
12) 2-Hydroxy-cis-hex-2,4-dienoate => 4-Hydroxy-2-oxohexanoic acid. 2-Hydroxy-cis-hex-2,4-dienoate + H2O <=> 4-Hydroxy-2-oxohexanoic acid (R05864, EC 4.2.1.132). Catalysed by 2-oxopent-4-enoate/cis-2-oxohex-4-enoate hydratase: tesE_1, tesE_2.
13) 4-Hydroxy-2-oxohexanoic acid => Pyruvate + Propanal. Propanal + Pyruvate <=> 4-Hydroxy-2-oxohexanoic acid (R05298, EC 4.1.3.43). Catalysed by 4-hydroxy-2-oxovalerate/4-hydroxy-2-oxohexanoate aldolase: bphI_1, bphI_2.
14) Propanal <=> Propanoyl-CoA. Propanal + NAD+ + CoA <=> Propanoyl-CoA + NADH + H+ (R09097, EC 1.2.1.87). Catalysed by acetaldehyde/propanal dehydrogenase: bphJ_1, bphJ_2.

Reaction sequence 2:
1) Benzoate => (1R,6S)-1,6-Dihydroxycyclohexa-2,4-diene-1-carboxylate. Benzoate + NADH + H+ + Oxygen <=> (1R,6S)-1,6-Dihydroxycyclohexa-2,4-diene-1-carboxylate + NAD+ (R05621, EC 1.14.12.10). Catalysed by benzoate/toluate 1,2-dioxygenase subunit alpha: cbdA (CKCBHOJB_01557); benzoate/toluate 1,2-dioxygenase subunit beta: cbdB (CKCBHOJB_01556); benzoate/toluate 1,2-dioxygenase reductase component: benC (CKCBHOJB_01555).
2) (1R,6S)-1,6-Dihydroxycyclohexa-2,4-diene-1-carboxylate => Catechol. (1R,6S)-1,6-Dihydroxycyclohexa-2,4-diene-1-carboxylate + NAD+ <=> Catechol + NADH + CO2 + H+ (R00813, EC 1.3.1.25). Catalysed by dihydroxycyclohexadiene carboxylate dehydrogenase: lvr (CKCBHOJB_01554).
3) New starting compound: Toluate => cis-1,2-Dihydroxy-4-methylcyclohexa-3,5-diene-1-carboxylate. Toluate + Oxygen + NADH + H+ <=> cis-1,2-Dihydroxy-4-methylcyclohexa-3,5-diene-1-carboxylate + NAD+ (R05290, EC 1.14.12.-). Catalysed by benzoate/toluate 1,2-dioxygenase subunit alpha: cbdA; benzoate/toluate 1,2-dioxygenase subunit beta: cbdB; benzoate/toluate 1,2-dioxygenase reductase component: benC.
4) cis-1,2-Dihydroxy-4-methylcyclohexa-3,5-diene-1-carboxylate => 4-Methylcatechol. cis-1,2-Dihydroxy-4-methylcyclohexa-3,5-diene-1-carboxylate + NAD+ <=> 4-Methylcatechol + CO2 + NADH + H+ (R05292, EC 1.3.1.67). Catalysed by dihydroxycyclohexadiene carboxylate dehydrogenase: lvr.
5) New starting compound: o-Toluate => 1,2-Dihydroxy-6-methylcyclohexa-3,5-dienecarboxylate. o-Toluate + Oxygen + NADH + H+ <=> 1,2-Dihydroxy-6-methylcyclohexa-3,5-dienecarboxylate + NAD+ (R05428, EC 1.14.12.-). Catalysed by benzoate/toluate 1,2-dioxygenase subunit alpha: cbdA; benzoate/toluate 1,2-dioxygenase subunit beta: cbdB; benzoate/toluate 1,2-dioxygenase reductase component: benC.
6) 1,2-Dihydroxy-6-methylcyclohexa-3,5-dienecarboxylate => 2,3-Dihydroxytoluene. 1,2-Dihydroxy-6-methylcyclohexa-3,5-dienecarboxylate + NAD+ <=> 2,3-Dihydroxytoluene + NADH + CO2 + H+ (R05314, EC 1.3.1.68). Catalysed by dihydroxycyclohexadiene carboxylate dehydrogenase: lvr.
7) New starting compound: m-Methylbenzoate => 1,6-Dihydroxy-5-methylcyclohexa-2,4-dienecarboxylate. m-Methylbenzoate + NADH + Oxygen + H+ <=> 1,6-Dihydroxy-5-methylcyclohexa-2,4-dienecarboxylate + NAD+ (R05665, EC 1.14.12.-). Catalysed by benzoate/toluate 1,2-dioxygenase subunit alpha: cbdA; benzoate/toluate 1,2-dioxygenase subunit beta: cbdB; benzoate/toluate 1,2-dioxygenase reductase component: benC.
8) 1,6-Dihydroxy-5-methylcyclohexa-2,4-dienecarboxylate => 2,3-Dihydroxytoluene. 1,6-Dihydroxy-5-methylcyclohexa-2,4-dienecarboxylate + NAD+ <=> 2,3-Dihydroxytoluene + CO2 + NADH + H+ (R05309, EC 1.3.1.-). Catalysed by dihydroxycyclohexadiene carboxylate dehydrogenase: lvr.

Further reactions:
- Toluate => cis-1,2-Dihydroxy-4-methylcyclohexa-3,5-diene-1-carboxylate. Toluate + Oxygen + NADPH + H+ <=> cis-1,2-Dihydroxy-4-methylcyclohexa-3,5-diene-1-carboxylate + NADP+ (R05291, EC 1.14.12.-). Catalysed by benzoate/toluate 1,2-dioxygenase subunit alpha: cbdA; benzoate/toluate 1,2-dioxygenase subunit beta: cbdB; benzoate/toluate 1,2-dioxygenase reductase component: benC.
- cis-1,2-Dihydroxy-4-methylcyclohexa-3,5-diene-1-carboxylate => 4-Methylcatechol. cis-1,2-Dihydroxy-4-methylcyclohexa-3,5-diene-1-carboxylate + NADP+ <=> 4-Methylcatechol + CO2 + NADPH + H+ (R05293, EC 1.3.1.67). Catalysed by dihydroxycyclohexadiene carboxylate dehydrogenase: lvr.
- 2,3-Dihydroxytoluene => 2-Hydroxy-6-keto-2,4-heptadienoate. 2,3-Dihydroxytoluene + Oxygen <=> 2-Hydroxy-6-keto-2,4-heptadienoate (R04089, EC 1.13.11.2). Catalysed by catechol 2,3-dioxygenase: xylE_1, xylE_2.

This pathway is Xylene degradation - Thauera sp. GDN1.
KEGG pathway thag00622
Class: Metabolism > Xenobiotics biodegradation and metabolism

Modules complete in this genome:
- Benzoate degradation, benzoate => catechol / methylbenzoate => methylcatechol (M00551)
- Catechol meta-cleavage, catechol => acetyl-CoA / 4-methylcatechol => propanoyl-CoA (M00569)
